L-tryptophan biosynthesis in Myroides marinus

Class: Amino-acid biosynthesis. Proteins placed by automatic annotation (unreviewed entries).

Sub-pathway: L-tryptophan from chorismate
Step 3 of 5: phosphoribosylanthranilate isomerase (EC 5.3.1.24). Genes: trpF (AV926_01685, A0A165QL79)
  N-(5-phospho-beta-D-ribosyl)anthranilate = 1-(2-carboxyphenylamino)-1-deoxy-D-ribulose 5-phosphate [RHEA:21540]
Step 4 of 5: indole-3-glycerol-phosphate synthase (EC 4.1.1.48). Genes: AV926_01680 (A0A163VVX9)
  1-(2-carboxyphenylamino)-1-deoxy-D-ribulose 5-phosphate + H(+) = (1S,2R)-1-C-(indol-3-yl)glycerol 3-phosphate + CO2 + H2O [RHEA:23476]
Step 5 of 5: tryptophan synthase (EC 4.2.1.20). Genes: trpB (AV926_14475, A0A161S084), trpB (AV926_01690, A0A163VVZ1), trpA (AV926_01695, A0A165QL82)
  (1S,2R)-1-C-(indol-3-yl)glycerol 3-phosphate + L-serine = D-glyceraldehyde 3-phosphate + L-tryptophan + H2O [RHEA:10532]
